A KEGG organism pathway
Organism: Xylella fastidiosa M12 (Prokaryotes > Bacteria > other Gammaproteobacteria > Xylella)
Derived from the reference map by orthology, which does not show that the pathway is active here.

Reactions:
di-trans,poly-cis-Undecaprenyl diphosphate => di-trans,poly-cis-Undecaprenyl phosphate. di-trans,poly-cis-Undecaprenyl diphosphate + H2O <=> di-trans,poly-cis-Undecaprenyl phosphate + Orthophosphate (R05627, EC 3.6.1.27). Catalysed by undecaprenyl-diphosphatase: Xfasm12_1125.

Name of this pathway: Teichoic acid biosynthesis - Xylella fastidiosa M12
KEGG pathway xfm00552
Class: Metabolism > Glycan biosynthesis and metabolism

Teichoic acids (TAs) are a class of cell surface glycopolymers found in the cell wall of Gram-positive bacteria. They are anionic polymers consisting of glycerol phosphate (GroP) or ribitol phosphate (RboP) repeat units linked by phosphodiester bonds. There are two types of teichoic acids: wall teichoic acid (WTA), which is attached to peptidoglycan by a disaccharide linkage unit, and lipoteichoic acid (LTA), which is attached to the plasma membrane by the Glc-DAG anchor. The repat units of both WTA and LTA may further be modified by glycosyl residues and/or D-alanine esters, generating structural variations.
